Pathway: Lipoic acid metabolism - Acropora millepora
KEGG pathway amil00785
Organism: Acropora millepora (Eukaryotes > Animals > other Eumetazoa > Cnidarians)
Derived from the reference map by orthology, which does not show that the pathway is active here.
Class: Metabolism > Metabolism of cofactors and vitamins

Pyruvate oxidation, pyruvate => acetyl-CoA (module M00307, complete in this genome)
1. Pyruvate + Thiamin diphosphate => 2-(alpha-Hydroxyethyl)thiamine diphosphate. Pyruvate + Thiamin diphosphate <=> 2-(alpha-Hydroxyethyl)thiamine diphosphate + CO2 (R00014, EC 1.2.4.1). Catalysed by pyruvate dehydrogenase E1 component subunit alpha: 114974742; pyruvate dehydrogenase E1 component subunit beta: 114955754.
2. 2-(alpha-Hydroxyethyl)thiamine diphosphate + Enzyme N6-(lipoyl)lysine <=> [Dihydrolipoyllysine-residue acetyltransferase] S-acetyldihydrolipoyllysine + Thiamin diphosphate (R03270, EC 1.2.4.1). Catalysed by pyruvate dehydrogenase E1 component subunit alpha: 114974742; pyruvate dehydrogenase E1 component subunit beta: 114955754.
3. [Dihydrolipoyllysine-residue acetyltransferase] S-acetyldihydrolipoyllysine => Acetyl-CoA + Enzyme N6-(dihydrolipoyl)lysine. Acetyl-CoA + Enzyme N6-(dihydrolipoyl)lysine <=> CoA + [Dihydrolipoyllysine-residue acetyltransferase] S-acetyldihydrolipoyllysine (R02569, EC 2.3.1.12). Catalysed by pyruvate dehydrogenase E2 component (dihydrolipoyllysine-residue acetyltransferase): 114970871.
  Alternative to steps 1-3: Pyruvate => Acetyl-CoA. Pyruvate + CoA + NAD+ <=> Acetyl-CoA + CO2 + NADH + H+ (R00209, EC 1.2.1.104). Catalysed by pyruvate dehydrogenase E1 component subunit alpha: 114974742; pyruvate dehydrogenase E1 component subunit beta: 114955754; dihydrolipoyl dehydrogenase: 114947985; pyruvate dehydrogenase E2 component (dihydrolipoyllysine-residue acetyltransferase): 114970871.
4. Enzyme N6-(dihydrolipoyl)lysine <=> Enzyme N6-(lipoyl)lysine. Enzyme N6-(dihydrolipoyl)lysine + NAD+ <=> Enzyme N6-(lipoyl)lysine + NADH + H+ (R07618, EC 1.8.1.4). Catalysed by dihydrolipoyl dehydrogenase: 114947985.

Glycine cleavage system (module M00621, complete in this genome)
1. Glycine + Lipoylprotein <=> [Protein]-S8-aminomethyldihydrolipoyllysine + CO2 (R03425, EC 1.4.4.2). Catalysed by glycine cleavage system P protein (glycine dehydrogenase): 114964840.
2. [Protein]-S8-aminomethyldihydrolipoyllysine + Tetrahydrofolate <=> Dihydrolipoylprotein + 5,10-Methylenetetrahydrofolate + Ammonia (R04125, EC 2.1.2.10). Catalysed by glycine cleavage system T protein (aminomethyltransferase): 114953723.
3. Dihydrolipoylprotein <=> Lipoylprotein. Dihydrolipoylprotein + NAD+ <=> Lipoylprotein + NADH + H+ (R03815, EC 1.8.1.4). Catalysed by dihydrolipoyl dehydrogenase: 114947985.
4. From the substrate of step 2: Glycine + Tetrahydrofolate => Ammonia + 5,10-Methylenetetrahydrofolate. Glycine + Tetrahydrofolate + NAD+ <=> 5,10-Methylenetetrahydrofolate + Ammonia + CO2 + NADH + H+ (R01221, EC 1.4.1.27). Catalysed by glycine cleavage system P protein (glycine dehydrogenase): 114964840; dihydrolipoyl dehydrogenase: 114947985; glycine cleavage system T protein (aminomethyltransferase): 114953723; glycine cleavage system H protein: 114965165.

Lipoic acid biosynthesis, animals and bacteria, octanoyl-ACP => dihydrolipoyl-H => dihydrolipoyl-E2 (module M00883, complete in this genome)
1. Octanoyl-[acp] => [Glycine cleavage system H]-N6-octanoyl-L-lysine. Octanoyl-[acp] + Glycine cleavage system H <=> [Glycine cleavage system H]-N6-octanoyl-L-lysine + Acyl-carrier protein (R12428, EC 2.3.1.181). Catalysed by lipoyl(octanoyl) transferase 2: 114954425.
2. [Glycine cleavage system H]-N6-octanoyl-L-lysine => Dihydrolipoylprotein. [Glycine cleavage system H]-N6-octanoyl-L-lysine + [Fe-S] cluster scaffold protein carrying a [4Fe-4S]2+ cluster + 2 S-Adenosyl-L-methionine + 2 Reduced [2Fe-2S] ferredoxin + 8 H+ <=> Dihydrolipoylprotein + [Fe-S] cluster scaffold protein + 2 Hydrogen sulfide + 4 Fe2+ + 2 L-Methionine + 2 5'-Deoxyadenosine + 2 Oxidized [2Fe-2S] ferredoxin (R12424, EC 2.8.1.8). Catalysed by lipoyl synthase: 114970080.
3. Dihydrolipoylprotein => Enzyme N6-(dihydrolipoyl)lysine. Dihydrolipoylprotein + Lipoyl-carrier protein E2 <=> Glycine cleavage system H + Enzyme N6-(dihydrolipoyl)lysine (R12432, EC 2.3.1.204). Catalysed by lipoyltransferase 1: 114974576.

Lipoic acid biosynthesis, plants and bacteria, octanoyl-ACP => dihydrolipoyl-E2/H (module M00881, partly present)
1. Octanoyl-[acp] => [Lipoyl-carrier protein E2]-N6-octanoyl-L-lysine. Octanoyl-[acp] + Lipoyl-carrier protein E2 <=> [Lipoyl-carrier protein E2]-N6-octanoyl-L-lysine + Acyl-carrier protein (R12427, EC 2.3.1.181). Catalysed by lipoyltransferase 1: 114974576.
2. [Lipoyl-carrier protein E2]-N6-octanoyl-L-lysine => Enzyme N6-(dihydrolipoyl)lysine. [Lipoyl-carrier protein E2]-N6-octanoyl-L-lysine + [Fe-S] cluster scaffold protein carrying a [4Fe-4S]2+ cluster + 2 S-Adenosyl-L-methionine + 2 Reduced [2Fe-2S] ferredoxin + 8 H+ <=> Enzyme N6-(dihydrolipoyl)lysine + [Fe-S] cluster scaffold protein + 2 Hydrogen sulfide + 4 Fe2+ + 2 L-Methionine + 2 5'-Deoxyadenosine + 2 Oxidized [2Fe-2S] ferredoxin (R12423, EC 2.8.1.8). Catalysed by lipoyl synthase: 114970080.
3. From the substrate of step 1: Octanoyl-[acp] => [Glycine cleavage system H]-N6-octanoyl-L-lysine. Reaction R12428 (114954425), as in step 1 of module M00883.
4. [Glycine cleavage system H]-N6-octanoyl-L-lysine => Dihydrolipoylprotein. Reaction R12424 (114970080), as in step 2 of module M00883.

Further reactions
  Links Enzyme N6-(dihydrolipoyl)lysine + 2-Methylpropanoyl-CoA and [Dihydrolipoyllysine-residue (2-methylpropanoyl)transferase] S-(2-methylpropanoyl)dihydrolipoyllysine. 2-Methylpropanoyl-CoA + Enzyme N6-(dihydrolipoyl)lysine <=> CoA + [Dihydrolipoyllysine-residue (2-methylpropanoyl)transferase] S-(2-methylpropanoyl)dihydrolipoyllysine (R02662, EC 2.3.1.168). Catalysed by 2-oxoisovalerate dehydrogenase E2 component (dihydrolipoyl transacylase): 114972676.
  Links Enzyme N6-(dihydrolipoyl)lysine + (S)-2-Methylbutanoyl-CoA and [Dihydrolipoyllysine-residue (2-methylpropanoyl)transferase] S-(2-methylbutanoyl)dihydrolipoyllysine. (S)-2-Methylbutanoyl-CoA + Enzyme N6-(dihydrolipoyl)lysine <=> CoA + [Dihydrolipoyllysine-residue (2-methylpropanoyl)transferase] S-(2-methylbutanoyl)dihydrolipoyllysine (R03174, EC 2.3.1.168). Catalysed by 2-oxoisovalerate dehydrogenase E2 component (dihydrolipoyl transacylase): 114972676.
  Links Enzyme N6-(dihydrolipoyl)lysine + 3-Methylbutanoyl-CoA and [Dihydrolipoyllysine-residue (2-methylpropanoyl)transferase] S-(3-methylbutanoyl)dihydrolipoyllysine. 3-Methylbutanoyl-CoA + Enzyme N6-(dihydrolipoyl)lysine <=> CoA + [Dihydrolipoyllysine-residue (2-methylpropanoyl)transferase] S-(3-methylbutanoyl)dihydrolipoyllysine (R04097, EC 2.3.1.168). Catalysed by 2-oxoisovalerate dehydrogenase E2 component (dihydrolipoyl transacylase): 114972676.
  2-Oxoglutarate + Thiamin diphosphate => 3-Carboxy-1-hydroxypropyl-ThPP. 2-Oxoglutarate + Thiamin diphosphate <=> 3-Carboxy-1-hydroxypropyl-ThPP + CO2 (R00621, EC 1.2.4.2). Catalysed by 2-oxoglutarate dehydrogenase E1 component: 114972204.
  3-Carboxy-1-hydroxypropyl-ThPP + Enzyme N6-(lipoyl)lysine <=> [Dihydrolipoyllysine-residue succinyltransferase] S-succinyldihydrolipoyllysine + Thiamin diphosphate (R03316, EC 1.2.4.2). Catalysed by 2-oxoglutarate dehydrogenase E1 component: 114972204.
  Links Thiamin diphosphate + 3-Methyl-2-oxobutanoic acid and 2-Methyl-1-hydroxypropyl-ThPP. 3-Methyl-2-oxobutanoic acid + Thiamin diphosphate <=> 2-Methyl-1-hydroxypropyl-ThPP + CO2 (R07599, EC 1.2.4.4). Catalysed by 2-oxoisovalerate dehydrogenase E1 component subunit alpha: 114956585; 2-oxoisovalerate dehydrogenase E1 component subunit beta: 114954656.
  Links 2-Methyl-1-hydroxypropyl-ThPP + Enzyme N6-(lipoyl)lysine and Thiamin diphosphate + [Dihydrolipoyllysine-residue (2-methylpropanoyl)transferase] S-(2-methylpropanoyl)dihydrolipoyllysine. 2-Methyl-1-hydroxypropyl-ThPP + Enzyme N6-(lipoyl)lysine <=> [Dihydrolipoyllysine-residue (2-methylpropanoyl)transferase] S-(2-methylpropanoyl)dihydrolipoyllysine + Thiamin diphosphate (R07600, EC 1.2.4.4). Catalysed by 2-oxoisovalerate dehydrogenase E1 component subunit alpha: 114956585; 2-oxoisovalerate dehydrogenase E1 component subunit beta: 114954656.
  Links Thiamin diphosphate + 4-Methyl-2-oxopentanoate and 3-Methyl-1-hydroxybutyl-ThPP. 4-Methyl-2-oxopentanoate + Thiamin diphosphate <=> 3-Methyl-1-hydroxybutyl-ThPP + CO2 (R07601, EC 1.2.4.4). Catalysed by 2-oxoisovalerate dehydrogenase E1 component subunit alpha: 114956585; 2-oxoisovalerate dehydrogenase E1 component subunit beta: 114954656.
  Links 3-Methyl-1-hydroxybutyl-ThPP + Enzyme N6-(lipoyl)lysine and Thiamin diphosphate + [Dihydrolipoyllysine-residue (2-methylpropanoyl)transferase] S-(3-methylbutanoyl)dihydrolipoyllysine. 3-Methyl-1-hydroxybutyl-ThPP + Enzyme N6-(lipoyl)lysine <=> [Dihydrolipoyllysine-residue (2-methylpropanoyl)transferase] S-(3-methylbutanoyl)dihydrolipoyllysine + Thiamin diphosphate (R07602, EC 1.2.4.4). Catalysed by 2-oxoisovalerate dehydrogenase E1 component subunit alpha: 114956585; 2-oxoisovalerate dehydrogenase E1 component subunit beta: 114954656.
  Links Thiamin diphosphate + (S)-3-Methyl-2-oxopentanoic acid and 2-Methyl-1-hydroxybutyl-ThPP. (S)-3-Methyl-2-oxopentanoic acid + Thiamin diphosphate <=> 2-Methyl-1-hydroxybutyl-ThPP + CO2 (R07603, EC 1.2.4.4). Catalysed by 2-oxoisovalerate dehydrogenase E1 component subunit alpha: 114956585; 2-oxoisovalerate dehydrogenase E1 component subunit beta: 114954656.
  Links 2-Methyl-1-hydroxybutyl-ThPP + Enzyme N6-(lipoyl)lysine and Thiamin diphosphate + [Dihydrolipoyllysine-residue (2-methylpropanoyl)transferase] S-(2-methylbutanoyl)dihydrolipoyllysine. 2-Methyl-1-hydroxybutyl-ThPP + Enzyme N6-(lipoyl)lysine <=> [Dihydrolipoyllysine-residue (2-methylpropanoyl)transferase] S-(2-methylbutanoyl)dihydrolipoyllysine + Thiamin diphosphate (R07604, EC 1.2.4.4). Catalysed by 2-oxoisovalerate dehydrogenase E1 component subunit alpha: 114956585; 2-oxoisovalerate dehydrogenase E1 component subunit beta: 114954656.
  Thiamin diphosphate + 2-Oxoadipate => 4-Carboxy-1-hydroxybutyryl-ThPP. 2-Oxoadipate + Thiamin diphosphate <=> 4-Carboxy-1-hydroxybutyryl-ThPP + CO2 (R13166, EC 1.2.4.-). Catalysed by 2-oxoadipate dehydrogenase E1 component: 114966664.
  4-Carboxy-1-hydroxybutyryl-ThPP + Enzyme N6-(lipoyl)lysine <=> [Dihydrolipoyllysine-residue succinyltransferase] S-glutaryldihydrolipoyllysine + Thiamin diphosphate (R13167, EC 1.2.4.-). Catalysed by 2-oxoadipate dehydrogenase E1 component: 114966664.
  [Dihydrolipoyllysine-residue succinyltransferase] S-glutaryldihydrolipoyllysine => Enzyme N6-(dihydrolipoyl)lysine + Glutaryl-CoA. Glutaryl-CoA + Enzyme N6-(dihydrolipoyl)lysine <=> CoA + [Dihydrolipoyllysine-residue succinyltransferase] S-glutaryldihydrolipoyllysine (R02571, EC 2.3.1.61). Catalysed by 2-oxoglutarate dehydrogenase E2 component (dihydrolipoamide succinyltransferase): 114966993.
  [Dihydrolipoyllysine-residue succinyltransferase] S-succinyldihydrolipoyllysine => Succinyl-CoA + Enzyme N6-(dihydrolipoyl)lysine. Succinyl-CoA + Enzyme N6-(dihydrolipoyl)lysine <=> CoA + [Dihydrolipoyllysine-residue succinyltransferase] S-succinyldihydrolipoyllysine (R02570, EC 2.3.1.61). Catalysed by 2-oxoglutarate dehydrogenase E2 component (dihydrolipoamide succinyltransferase): 114966993.
  Lipoyl-AMP => Enzyme N6-(lipoyl)lysine. Lipoyl-AMP + Lipoyl-carrier protein E2 <=> Enzyme N6-(lipoyl)lysine + AMP (R12450). Catalysed by lipoyltransferase 1: 114974576.

Modules complete in this genome
  Glycine cleavage system (M00621)
  Pyruvate oxidation, pyruvate => acetyl-CoA (M00307)
  Lipoic acid biosynthesis, eukaryotes, octanoyl-ACP => dihydrolipoyl-H (M00882)
  Lipoic acid biosynthesis, animals and bacteria, octanoyl-ACP => dihydrolipoyl-H => dihydrolipoyl-E2 (M00883)
